Pathway: Folate transport and metabolism - Acidihalobacter ferrooxydans
KEGG pathway afy04981
Organism: Acidihalobacter ferrooxydans (Prokaryotes > Bacteria > other Gammaproteobacteria > Acidihalobacter)
The steps and any description are KEGG's general ones. This genome's genes are matched to them by orthology.
Class: Organismal Systems > Digestive system

Genes:
* BW247_15050: 5-formyltetrahydrofolate cyclo-ligase [K01934; EC 6.3.3.2]
* BW247_11835: hypothetical protein [K00287; EC 1.5.1.3]
* glyA (BW247_02375): serine hydroxymethyltransferase [K00600; EC 2.1.2.1]
* BW247_11840: thymidylate synthase [K00560; EC 2.1.1.45]
* BW247_00790: methionine synthase [K00548; EC 2.1.1.13]
